Mammaliicoccus lentus Dog127_L

Carbohydrate-active enzymes of this genome, by CAZy family (locus or protein name [GenBank protein]).
Taxonomy ID: 42858
Lineage: cellular organisms; Bacteria; Bacillati; Bacillota; Bacilli; Caryophanales; Staphylococcaceae; Mammaliicoccus
Glycoside Hydrolases (GH) in 24 proteins; GlycosylTransferases (GT) in 28 proteins; Carbohydrate Esterases (CE) in 1 proteins; Carbohydrate-Binding Modules (CBM) in 6 proteins

GH1
  P3U43_01030 (LacG) [WQL56121.1]
  P3U43_01970 [WQL56299.1]
  P3U43_00300 (AscB) [WQL55982.1]
  P3U43_12325 [WQL55661.1]
GH4
  P3U43_01890 [WQL56284.1]
  P3U43_11350 [WQL55472.1]
  P3U43_12265 [WQL55649.1]
  P3U43_01645 [WQL56236.1]
GH13
  P3U43_03665 [WQL56619.1]
  P3U43_13355 (TreC) [WQL55837.1]
GH23
  P3U43_13605 [WQL55886.1]
GH32
  P3U43_04320 [WQL56739.1]
  P3U43_01615 [WQL56231.1]
GH35
  P3U43_12180 [WQL55632.1]
GH43
  P3U43_02245 [WQL56352.1]
GH73
  P3U43_09545 [WQL55132.1]
  P3U43_05485 [WQL56930.1]
  P3U43_03065 [WQL57255.1]
GH120
  P3U43_00690 [WQL56057.1]
GH170
  P3U43_02335 [WQL56370.1]
  P3U43_02925 [WQL56474.1]
GHnc
  P3U43_09895 [WQL55197.1]
  P3U43_12035 [WQL55603.1]
  P3U43_01865 [WQL56279.1]
GT2
  P3U43_08240 [WQL54883.1]
  P3U43_11700 [WQL55540.1]
  P3U43_00620 [WQL56043.1]
  P3U43_09485 [WQL55120.1]
  P3U43_09405 [WQL55104.1]
  P3U43_11695 [WQL55539.1]
  P3U43_08620 [WQL54955.1]
  P3U43_08405 [WQL54915.1]
  P3U43_09470 [WQL55117.1]
GT4
  P3U43_09385 [WQL55100.1]
  P3U43_09430 [WQL55109.1]
  P3U43_09395 [WQL55102.1]
  P3U43_08625 [WQL54956.1]
  P3U43_07130 (BshA) [WQL54674.1]
  P3U43_00385 [WQL55999.1]
  P3U43_00400 [WQL56002.1]
  P3U43_08045 [WQL54845.1]
  P3U43_11755 [WQL55551.1]
  P3U43_11710 [WQL55542.1]
GT26
  P3U43_09525 [WQL55128.1]
GT28
  P3U43_07335 [WQL54712.1]
  P3U43_09700 [WQL55159.1]
GT51
  P3U43_05730 [WQL56979.1]
  P3U43_07170 [WQL54682.1]
  P3U43_04855 [WQL56844.1]
GT119
  P3U43_09065 [WQL55038.1]
  P3U43_08605 [WQL54952.1]
  P3U43_04100 [WQL56701.1]
CE9
  P3U43_05130 (NagA) [WQL56869.1]
CBM50
  P3U43_10170 [WQL55247.1]
  P3U43_10655 [WQL55339.1]
  P3U43_07000 [WQL57229.1]
  P3U43_10440 [WQL55297.1]
CBM50+CBM50
  P3U43_02845 [WQL56460.1]
CBM50+CBM50+CBM50
  P3U43_03705 [WQL56627.1]